# Photosynthesis > photophosphorylation > photosystem II > photosynthetic acclimation > non-photochemical quenching (NPQ) > qE/qZ-type quenching > pH-sensor protein (PsbS)

Organism: Saccharum spontaneum
Source: MapMan bin assignment (PLAZA 5.0)

Genes assigned to this bin (5):
Sspon.03G0002090-1A Sspon.03G0002090-1P Sspon.03G0002090-2C Sspon.03G0002090-3D Sspon.05G0036730-1D

Identifier: 1.1.1.5.3.1.1
Parent bin: Photosynthesis > photophosphorylation > photosystem II > photosynthetic acclimation > non-photochemical quenching (NPQ) > qE/qZ-type quenching
